Arginine and proline metabolism in Roseivirga spongicola UST030701 084
Subsystem of EMBL GEMs Roseivirga spongicola UST030701 084, a genome-scale metabolic model of Roseivirga spongicola UST030701 084. It holds 27 reactions and 24 genes.
The model file names no subsystems; reactions are grouped by the subsystem or pathway that their identifiers have in BiGG, VMH, KEGG or MetaCyc, so a group may be only a fragment of its pathway.

1. Acetylornithine deacetylase, EC 3.5.1.16
   N2-Acetyl-L-ornithine + H2O => Acetate + Ornithine  (cytosol)
   Genes: WP_068216630.1 or WP_068222530.1

2. Ornithine carbamoyltransferase, EC 2.1.3.3
   Carbamoyl phosphate + Ornithine <=> L-Citrulline + H+ + Phosphate  (cytosol)
   Genes: WP_068216624.1

3. Argininosuccinate synthase, EC 6.3.4.5
   L-Aspartate + ATP + L-Citrulline => AMP + N(omega)-(L-Arginino)succinate + H+ + Diphosphate  (cytosol)
   Genes: WP_068216618.1 or WP_068216631.1

4. Argininosuccinate lyase, EC 4.3.2.1
   N(omega)-(L-Arginino)succinate <=> L-Arginine + Fumarate  (cytosol)
   Genes: WP_068216631.1

5. Arginine decarboxylase, EC 4.1.1.19
   L-Arginine + H+ => Agmatine + CO2  (cytosol)
   Genes: WP_068219861.1

6. Agmatinase, EC 3.5.3.11
   Agmatine + H2O => Putrescine + Urea  (cytosol)
   Genes: WP_068222102.1

7. Putrescine Transaminase, EC 2.6.1.82
   2-Oxoglutarate + Putrescine => 4-Aminobutanal + L-Glutamate  (cytosol)
   Genes: WP_068224361.1

8. Aminobutyraldehyde dehydrogenase, EC 1.2.1.3
   4-Aminobutanal + H2O + NAD+ => 4-Aminobutanoate + 2 H+ + NADH  (cytosol)
   Genes: WP_068220845.1

9. 4-aminobutyrate transaminase, EC 2.6.1.19
   4-Aminobutanoate + 2-Oxoglutarate => L-Glutamate + Succinic semialdehyde  (cytosol)
   Genes: WP_089082314.1

10. N-acetylglutamate synthase, EC 2.3.1.1
   Acetyl-CoA + L-Glutamate => N-Acetyl-L-glutamate + CoA + H+  (cytosol)

11. Acetylglutamate kinase, EC 2.7.2.8
   N-Acetyl-L-glutamate + ATP => N-Acetyl-L-glutamyl 5-phosphate + ADP  (cytosol)
   Genes: WP_068216626.1

12. N-acetyl-g-glutamyl-phosphate reductase, EC 1.2.1.38
   N-Acetyl-L-glutamate 5-semialdehyde + NADP+ + Phosphate <=> N-Acetyl-L-glutamyl 5-phosphate + H+ + NADPH  (cytosol)
   Genes: WP_068216620.1

13. Acetylornithine transaminase, EC 2.6.1.11
   N2-Acetyl-L-ornithine + 2-Oxoglutarate <=> N-Acetyl-L-glutamate 5-semialdehyde + L-Glutamate  (cytosol)
   Genes: WP_068216622.1 or WP_068224361.1

14. N-acetylornithine deacetylase
   N-Acetyl-L-glutamate 5-semialdehyde + H2O => Acetate + L-Glutamate 5-semialdehyde  (cytosol)
   Genes: WP_068216630.1 or WP_068222530.1

15. L-glutamate 5-semialdehyde dehydratase (spontaneous)
   L-Glutamate 5-semialdehyde => 1-Pyrroline-5-carboxylate + H+ + H2O  (cytosol)
   Genes: none (spontaneous)

16. 1-pyrroline-5-carboxylate dehydrogenase, EC 1.5.1.12
   1-Pyrroline-5-carboxylate + 2 H2O + NAD+ => L-Glutamate + H+ + NADH  (cytosol)
   Genes: WP_068215691.1 or WP_068216165.1 or WP_068221322.1

17. Glutamate 5-kinase, EC 2.7.2.11
   ATP + L-Glutamate => ADP + L-Glutamate 5-phosphate  (cytosol)
   Genes: WP_068222745.1

18. Glutamate-5-semialdehyde dehydrogenase, EC 1.2.1.41
   L-Glutamate 5-phosphate + H+ + NADPH => L-Glutamate 5-semialdehyde + NADP+ + Phosphate  (cytosol)
   Genes: WP_068222744.1

19. Pyrroline-5-carboxylate reductase, EC 1.5.1.2
   1-Pyrroline-5-carboxylate + 2 H+ + NADPH => NADP+ + L-Proline  (cytosol)
   Genes: WP_068222746.1

20. Proline dehydrogenase, EC 1.5.99.8
   FAD + L-Proline => 1-Pyrroline-5-carboxylate + FADH2 + H+  (cytosol)
   Genes: WP_068215691.1 or WP_068221322.1

21. Succinate-semialdehyde dehydrogenase (NAD), EC 1.2.1.24
   H2O + NAD+ + Succinic semialdehyde => 2 H+ + NADH + Succinate  (cytosol)
   Genes: WP_068224873.1

22. Succinate-semialdehyde dehydrogenase (NADP), EC 1.2.1.79
   H2O + NADP+ + Succinic semialdehyde => 2 H+ + NADPH + Succinate  (cytosol)
   Genes: WP_068224873.1

23. Spermidine synthase, EC 2.5.1.16
   S-Adenosylmethioninamine + Putrescine => 5-Methylthioadenosine + H+ + Spermidine  (cytosol)
   Genes: WP_068222099.1

24. Methylthioadenosine nucleosidase, EC 3.2.2.9
   5-Methylthioadenosine + H2O => 5-Methylthio-D-ribose + Adenine  (cytosol)

25. Ornithine transaminase, EC 2.6.1.13
   2-Oxoglutarate + Ornithine => L-Glutamate + L-Glutamate 5-semialdehyde  (cytosol)
   Genes: WP_068218339.1 or WP_068224361.1

26. Adenosylmethionine decarboxylase, EC 4.1.1.50
   S-Adenosyl-L-methionine + H+ => S-Adenosylmethioninamine + CO2  (cytosol)

27. Carbamoyl-phosphate synthase (glutamine-hydrolysing), EC 6.3.5.5
   2 ATP + L-Glutamine + H2O + Bicarbonate => 2 ADP + Carbamoyl phosphate + L-Glutamate + 2 H+ + Phosphate  (cytosol)
   Genes: WP_068215809.1 or WP_068221280.1 or (WP_068215809.1 and WP_068221280.1)

Genes: WP_089082314.1, WP_068220845.1, WP_068216626.1, WP_068216630.1, WP_068222530.1, WP_068216622.1, WP_068224361.1, WP_068222102.1, WP_068216620.1, WP_068219861.1, WP_068216631.1, WP_068216618.1, WP_068215809.1, WP_068221280.1, WP_068222744.1, WP_068222745.1, WP_068216624.1, WP_068218339.1, WP_068215691.1, WP_068216165.1, WP_068221322.1, WP_068222746.1, WP_068222099.1, WP_068224873.1